Nicotinate and nicotinamide metabolism in Allisonella histaminiformans (metagenomic species pangenome msp_1114)
Subsystem of Gut microbiome atlas model msp_1114, a genome-scale metabolic model of Allisonella histaminiformans (metagenomic species pangenome msp_1114). It holds 13 reactions.
The model file names no subsystems; reactions are grouped by the subsystem or pathway that their identifiers have in BiGG, VMH, KEGG or MetaCyc, so a group may be only a fragment of its pathway.

- H2O + NAD => AMP + Nicotinamide ribonucleotide in the cytosol. NAD+ phosphohydrolase (EC 3.6.1.22, 3.6.1.9), no gene assigned.
- ATP + Nicotinamide ribonucleotide <=> NAD + PPi in the cytosol. ATP:nicotinamide-nucleotide adenylyltransferase (EC 2.7.7.1, 2.7.7.18), no gene assigned.
- H2O + Nicotinamide ribonucleotide => NH3 + Nicotinate ribonucleotide in the cytosol. Nicotinamide-D-ribonucleotide amidohydrolase (EC 3.5.1.42), no gene assigned.
- PPi + Nicotinate ribonucleotide <=> H+ + PRPP + Niacin in the cytosol. Nicotinate D-ribonucleotide:pyrophosphate phosphoribosyltransferase (EC 2.4.2.11), no gene assigned.
- Phosphate + Nicotinate D-ribonucleoside <=> Niacin + Ribose 1-phosphate in the cytosol. Nicotinate D-ribonucleoside:orthophosphate ribosyltransferase (EC 2.4.2.1), no gene assigned.
- Phosphate + N-Ribosylnicotinamide <=> Nicotinamide + Ribose 1-phosphate in the cytosol. N-Ribosylnicotinamide:orthophosphate ribosyltransferase (EC 2.4.2.1), no gene assigned.
- H2O + Nicotinamide => NH3 + Niacin in the cytosol. Nicotinamide amidohydrolase (EC 3.5.1.19), no gene assigned.
- ATP + Nicotinate ribonucleotide <=> PPi + Deamido-NAD in the cytosol. ATP:nicotinamide-nucleotide adenylyltransferase (EC 2.7.7.1, 2.7.7.18), no gene assigned.
- H2O + ATP + L-Glutamine + Deamido-NAD => NAD + PPi + AMP + L-Glutamate in the cytosol. Deamido-NAD+:L-glutamine amido-ligase (AMP-forming) (EC 6.3.5.1), no gene assigned.
- H2O + Deamido-NAD => AMP + Nicotinate ribonucleotide in the cytosol. Deamino-NAD+ nucleotidohydrolase (EC 3.6.1.9, 3.6.1.22), no gene assigned.
- H2O + Nicotinate ribonucleotide => Phosphate + H+ + Nicotinate D-ribonucleoside in the cytosol. Nicotinate D-ribonucleotide phosphohydrolase (EC 3.1.3.5), no gene assigned.
- H2O + Nicotinamide ribonucleotide => Phosphate + H+ + N-Ribosylnicotinamide in the cytosol. Nicotinamide ribonucleotide phosphohydrolase (EC 3.1.3.5), no gene assigned.
- ATP + NAD => NADP + ADP in the cytosol. ATP:NAD+ 2'-phosphotransferase (EC 2.7.1.23), no gene assigned.